A KEGG organism pathway
Organism: Candidatus Brocadia sp. Ega_18-Q3-R5-49_MAXAC.112v2 (Prokaryotes > Bacteria > Planctomycetota > Brocadia)
Projected from a reference pathway through KEGG orthologs, so not all of it need apply to this organism.

Reactions:
- beta-Alanine => Pantothenate. ATP + (R)-Pantoate + beta-Alanine <=> AMP + Diphosphate + Pantothenate (R02473, EC 6.3.2.1). Catalysed by pantoate--beta-alanine ligase: IPI25_00445.
- L-Aspartate => beta-Alanine. L-Aspartate <=> beta-Alanine + CO2 (R00489, EC 4.1.1.11). Catalysed by aspartate 1-decarboxylase: IPI25_03280.

The pathway described above: beta-Alanine metabolism - Candidatus Brocadia sp. Ega_18-Q3-R5-49_MAXAC.112v2
KEGG pathway broc00410
Class: Metabolism > Metabolism of other amino acids
